EMBL GEMs Hamadaea tsunoensis DSM 44101: Pentose phosphate pathway
Organism: Hamadaea tsunoensis DSM 44101
9 reactions and 10 genes.
The model file names no subsystems; reactions are grouped by the subsystem or pathway that their identifiers have in BiGG, VMH, KEGG or MetaCyc, so a group may be only a fragment of its pathway.

reaction | equation | compartment | EC | gene rule | PMID
2-dehydro-3-deoxy-phosphogluconate aldolase | 2-Dehydro-3-deoxy-D-gluconate 6-phosphate → Glyceraldehyde 3-phosphate + Pyruvate | cytosol | 4.1.2.55 | WP_027344801.1 | -
Transaldolase | Glyceraldehyde 3-phosphate + Sedoheptulose 7-phosphate ⇌ D-Erythrose 4-phosphate + D-Fructose 6-phosphate | cytosol | 2.2.1.2 | WP_034594691.1 | -
Transketolase | D-Erythrose 4-phosphate + D-Xylulose 5-phosphate ⇌ D-Fructose 6-phosphate + Glyceraldehyde 3-phosphate | cytosol | 2.2.1.1 | WP_027347016.1 | -
Transketolase | Alpha-D-Ribose 5-phosphate + D-Xylulose 5-phosphate ⇌ Glyceraldehyde 3-phosphate + Sedoheptulose 7-phosphate | cytosol | 2.2.1.1 | WP_027347016.1 | -
Glucose 6-phosphate dehydrogenase | D-Glucose 6-phosphate + NADP+ ⇌ 6-phospho-D-glucono-1,5-lactone + H+ + NADPH | cytosol | 1.1.1.49 | WP_027344601.1 or WP_027347014.1 | -
6-phosphogluconolactonase | 6-phospho-D-glucono-1,5-lactone + H2O → 6-Phospho-D-gluconate + H+ | cytosol | 3.1.1.31 | WP_027346498.1 or WP_027347012.1 | -
Phosphogluconate dehydrogenase | 6-Phospho-D-gluconate + NADP+ → CO2 + NADPH + D-Ribulose 5-phosphate | cytosol | 1.1.1.44 | WP_027342843.1 | -
Ribulose 5-phosphate 3-epimerase | D-Ribulose 5-phosphate ⇌ D-Xylulose 5-phosphate | cytosol | 5.1.3.1 | WP_027343367.1 | -
Ribose-5-phosphate isomerase | Alpha-D-Ribose 5-phosphate ⇌ D-Ribulose 5-phosphate | cytosol | 5.3.1.6 | WP_027346691.1 | -

Genes: WP_027344801.1, WP_027344601.1, WP_027347014.1, WP_027342843.1, WP_027346498.1, WP_027347012.1, WP_027343367.1, WP_027346691.1, WP_034594691.1, WP_027347016.1